EMBL GEMs Sphingomonas soli NBRC 100801: Cell Envelope Biosynthesis
Organism: Sphingomonas soli NBRC 100801
121 reactions and 43 genes.
The model file names no subsystems; reactions are grouped by the subsystem or pathway that their identifiers have in BiGG, VMH, KEGG or MetaCyc, so a group may be only a fragment of its pathway.

- Acetoacetyl-ACP + H+ + NADPH <-> (3R)-3-Hydroxyacyl-[acyl-carrier protein] + NADP+ in the cytosol. 3-oxoacyl-[acyl-carrier-protein] reductase (n-C4:0) (EC 1.1.1.100), encoded by WP_066795178.1 or WP_066795815.1 or WP_066796927.1 or WP_066798556.1 or WP_066799392.1.
- (3R)-3-Hydroxyacyl-[acyl-carrier protein] -> But-2-enoyl-[acyl-carrier protein] + H2O in the cytosol. 3-hydroxyacyl-[acyl-carrier-protein] dehydratase (n-C4:0) (EC 4.2.1.58), encoded by WP_066795467.1.
- But-2-enoyl-[acyl-carrier protein] + H+ + NADH -> Butyryl-ACP (n-C4:0ACP) + NAD+ in the cytosol. Enoyl-[acyl-carrier-protein] reductase (NADH) (n-C4:0) (EC 2.3.1.-), encoded by WP_066798312.1 or WP_066799888.1.
- Butyryl-ACP (n-C4:0ACP) + H+ + Malonyl-[acyl-carrier protein] -> 3-Oxohexanoyl-[acyl-carrier protein] + Acyl carrier protein + CO2 in the cytosol. 3-oxoacyl-[acyl-carrier-protein] synthase (n-C6:0) (EC 2.3.1.86), encoded by WP_066795806.1 or WP_066798095.1.
- 3-Oxohexanoyl-[acyl-carrier protein] + H+ + NADPH <-> (R)-3-Hydroxyhexanoyl-[acyl-carrier protein] + NADP+ in the cytosol. 3-oxoacyl-[acyl-carrier-protein] reductase (n-C6:0) (EC 2.3.1.86), encoded by WP_066795178.1 or WP_066795815.1 or WP_066796927.1 or WP_066798556.1 or WP_066799392.1.
- (R)-3-Hydroxyhexanoyl-[acyl-carrier protein] -> H2O + Trans-Hex-2-enoyl-[acyl-carrier protein] in the cytosol. 3-hydroxyacyl-[acyl-carrier-protein] dehydratase (n-C6:0) (EC 4.2.1.59), encoded by WP_066795467.1.
- H+ + NADH + Trans-Hex-2-enoyl-[acyl-carrier protein] -> Hexanoyl-ACP (n-C6:0ACP) + NAD+ in the cytosol. Enoyl-[acyl-carrier-protein] reductase (NADH) (n-C6:0) (EC 2.3.1.-), encoded by WP_066798312.1 or WP_066799888.1.
- H+ + Hexanoyl-ACP (n-C6:0ACP) + Malonyl-[acyl-carrier protein] -> 3-Oxooctanoyl-[acyl-carrier protein] + Acyl carrier protein + CO2 in the cytosol. 3-oxoacyl-[acyl-carrier-protein] synthase (n-C8:0) (EC 2.3.1.86), encoded by WP_066795806.1 or WP_066798095.1.
- 3-Oxooctanoyl-[acyl-carrier protein] + H+ + NADPH <-> (R)-3-Hydroxyoctanoyl-[acyl-carrier protein] + NADP+ in the cytosol. 3-oxoacyl-[acyl-carrier-protein] reductase (n-C8:0) (EC 2.3.1.86), encoded by WP_066795178.1 or WP_066795815.1 or WP_066796927.1 or WP_066798556.1 or WP_066799392.1.
- (R)-3-Hydroxyoctanoyl-[acyl-carrier protein] -> H2O + Trans-Oct-2-enoyl-[acyl-carrier protein] in the cytosol. 3-hydroxyacyl-[acyl-carrier-protein] dehydratase (n-C8:0) (EC 4.2.1.59), encoded by WP_066795467.1.
- H+ + NADH + Trans-Oct-2-enoyl-[acyl-carrier protein] -> NAD+ + Octanoyl-ACP (n-C8:0ACP) in the cytosol. Enoyl-[acyl-carrier-protein] reductase (NADH) (n-C8:0) (EC 2.3.1.-), encoded by WP_066798312.1 or WP_066799888.1.
- H+ + Malonyl-[acyl-carrier protein] + Octanoyl-ACP (n-C8:0ACP) -> 3-Oxodecanoyl-[acyl-carrier protein] + Acyl carrier protein + CO2 in the cytosol. 3-oxoacyl-[acyl-carrier-protein] synthase (n-C10:0) (EC 2.3.1.86), encoded by WP_066795806.1 or WP_066798095.1.
- 3-Oxodecanoyl-[acyl-carrier protein] + H+ + NADPH <-> (R)-3-Hydroxydecanoyl-[acyl-carrier protein] + NADP+ in the cytosol. 3-oxoacyl-[acyl-carrier-protein] reductase (n-C10:0) (EC 2.3.1.86), encoded by WP_066795178.1 or WP_066795815.1 or WP_066796927.1 or WP_066798556.1 or WP_066799392.1.
- (R)-3-Hydroxydecanoyl-[acyl-carrier protein] -> H2O + Trans-Dec-2-enoyl-[acyl-carrier protein] in the cytosol. 3-hydroxyacyl-[acyl-carrier-protein] dehydratase (n-C10:0) (EC 4.2.1.59), encoded by WP_066795467.1.
- H+ + NADH + Trans-Dec-2-enoyl-[acyl-carrier protein] -> Decanoyl-ACP (n-C10:0ACP) + NAD+ in the cytosol. Enoyl-[acyl-carrier-protein] reductase (NADH) (n-C10:0) (EC 2.3.1.-), encoded by WP_066798312.1 or WP_066799888.1.
- Decanoyl-ACP (n-C10:0ACP) + H+ + Malonyl-[acyl-carrier protein] -> 3-Oxododecanoyl-[acyl-carrier protein] + Acyl carrier protein + CO2 in the cytosol. 3-oxoacyl-[acyl-carrier-protein] synthase (n-C12:0) (EC 2.3.1.86), encoded by WP_066795806.1 or WP_066798095.1.
- 3-Oxododecanoyl-[acyl-carrier protein] + H+ + NADPH <-> (R)-3-Hydroxydodecanoyl-[acyl-carrier protein] + NADP+ in the cytosol. 3-oxoacyl-[acyl-carrier-protein] reductase (n-C12:0) (EC 2.3.1.86), encoded by WP_066795178.1 or WP_066795815.1 or WP_066796927.1 or WP_066798556.1 or WP_066799392.1.
- (R)-3-Hydroxydodecanoyl-[acyl-carrier protein] -> H2O + Trans-Dodec-2-enoyl-[acyl-carrier protein] in the cytosol. 3-hydroxyacyl-[acyl-carrier-protein] dehydratase (n-C12:0) (EC 4.2.1.59), encoded by WP_066795467.1.
- H+ + NADH + Trans-Dodec-2-enoyl-[acyl-carrier protein] -> Dodecanoyl-ACP (n-C12:0ACP) + NAD+ in the cytosol. Enoyl-[acyl-carrier-protein] reductase (NADH) (n-C12:0) (EC 2.3.1.-), encoded by WP_066798312.1 or WP_066799888.1.
- Dodecanoyl-ACP (n-C12:0ACP) + H+ + Malonyl-[acyl-carrier protein] -> 3-Oxotetradecanoyl-[acyl-carrier protein] + Acyl carrier protein + CO2 in the cytosol. 3-oxoacyl-[acyl-carrier-protein] synthase (n-C14:0) (EC 2.3.1.86), encoded by WP_066795806.1 or WP_066798095.1.
- 3-Oxotetradecanoyl-[acyl-carrier protein] + H+ + NADPH <-> (R)-3-Hydroxytetradecanoyl-[acyl-carrier protein] + NADP+ in the cytosol. 3-oxoacyl-[acyl-carrier-protein] reductase (n-C14:0) (EC 2.3.1.86), encoded by WP_066795178.1 or WP_066795815.1 or WP_066796927.1 or WP_066798556.1 or WP_066799392.1.
- (R)-3-Hydroxytetradecanoyl-[acyl-carrier protein] -> H2O + Trans-Tetradec-2-enoyl-[acyl-carrier protein] in the cytosol. 3-hydroxyacyl-[acyl-carrier-protein] dehydratase (n-C14:0) (EC 4.2.1.59), encoded by WP_066795467.1.
- H+ + NADH + Trans-Tetradec-2-enoyl-[acyl-carrier protein] -> Myristoyl-ACP (n-C14:0ACP) + NAD+ in the cytosol. Enoyl-[acyl-carrier-protein] reductase (NADH) (n-C14:0) (EC 2.3.1.-), encoded by WP_066798312.1 or WP_066799888.1.
- H+ + Malonyl-[acyl-carrier protein] + Myristoyl-ACP (n-C14:0ACP) -> 3-Oxohexadecanoyl-[acyl-carrier protein] + Acyl carrier protein + CO2 in the cytosol. 3-oxoacyl-[acyl-carrier-protein] synthase (n-C16:0) (EC 2.3.1.86), encoded by WP_066795806.1 or WP_066798095.1.
- 3-Oxohexadecanoyl-[acyl-carrier protein] + H+ + NADPH <-> R-3-hydroxypalmitoyl-[acyl-carrier protein] + NADP+ in the cytosol. 3-oxoacyl-[acyl-carrier-protein] reductase (n-C16:0) (EC 2.3.1.86), encoded by WP_066795178.1 or WP_066795815.1 or WP_066796927.1 or WP_066798556.1 or WP_066799392.1.
- R-3-hydroxypalmitoyl-[acyl-carrier protein] -> H2O + Trans-Hexadec-2-enoyl-[acyl-carrier protein] in the cytosol. 3-hydroxyacyl-[acyl-carrier-protein] dehydratase (n-C16:0) (EC 4.2.1.59), encoded by WP_066795467.1.
- H+ + NADH + Trans-Hexadec-2-enoyl-[acyl-carrier protein] -> NAD+ + Palmitoyl-ACP (n-C16:0ACP) in the cytosol. Enoyl-[acyl-carrier-protein] reductase (NADH) (n-C16:0) (EC 1.3.1.9), encoded by WP_066798312.1 or WP_066799888.1.
- H+ + Malonyl-[acyl-carrier protein] + Palmitoyl-ACP (n-C16:0ACP) -> 3-Oxooctadecanoyl-[acyl-carrier protein] + Acyl carrier protein + CO2 in the cytosol. 3-oxoacyl-[acyl-carrier-protein] synthase (n-C18:0) (EC 2.3.1.41), encoded by WP_066795806.1 or WP_066798095.1.
- 3-Oxooctadecanoyl-[acyl-carrier protein] + H+ + NADPH <-> (R)-3-Hydroxyoctadecanoyl-[acyl-carrier protein] + NADP+ in the cytosol. 3-oxoacyl-[acyl-carrier-protein] reductase (n-C18:0) (EC 1.1.1.100), encoded by WP_066795178.1 or WP_066795815.1 or WP_066796927.1 or WP_066798556.1 or WP_066799392.1.
- (R)-3-Hydroxyoctadecanoyl-[acyl-carrier protein] -> H2O + Trans-octadec-2-enoyl-[acyl-carrier protein] in the cytosol. 3-hydroxyacyl-[acyl-carrier-protein] dehydratase (n-C18:0) (EC 4.2.1.61), encoded by WP_066795467.1.
- H+ + NADH + Trans-octadec-2-enoyl-[acyl-carrier protein] -> NAD+ + Octadecanoyl-ACP (n-C18:0ACP) in the cytosol. Enoyl-[acyl-carrier-protein] reductase (NADH) (n-C18:0) (EC 1.3.1.9), encoded by WP_066798312.1 or WP_066799888.1.
- H+ + NADPH + Trans-octadec-2-enoyl-[acyl-carrier protein] -> NADP+ + Octadecanoyl-ACP (n-C18:0ACP) in the cytosol. Enoyl-[acyl-carrier-protein] reductase (NADPH) (n-C18:0) (EC 1.3.1.10), encoded by WP_066799888.1.
- Acyl carrier protein + ATP + Tetradecanoate (n-C14:0) -> AMP + Myristoyl-ACP (n-C14:0ACP) + Diphosphate in the cytosol. Acyl-[acyl-carrier-protein] synthetase (n-C14:0) (EC 6.2.1.20), encoded by WP_066798906.1.
- Acyl carrier protein + ATP + Tetradecenoate (n-C14:1) -> AMP + Diphosphate + Cis-tetradec-7-enoyl-[acyl-carrier protein] (n-C14:1) in the cytosol. Acyl-[acyl-carrier-protein] synthetase  (n-C14:1) (EC 6.2.1.20), encoded by WP_066798906.1.
- H+ + Malonyl-[acyl-carrier protein] + Cis-tetradec-7-enoyl-[acyl-carrier protein] (n-C14:1) -> 3-oxo-cis-palm-9-eoyl-[acyl-carrier protein] + Acyl carrier protein + CO2 in the cytosol. 3-oxoacyl-[acyl-carrier-protein] synthase (n-C16:1) (EC 2.3.1.41), encoded by WP_066795806.1 or WP_066798095.1.
- 3-oxo-cis-palm-9-eoyl-[acyl-carrier protein] + H+ + NADPH -> (R)-3-hydroxy-cis-palm-9-eoyl-[acyl-carrier protein] + NADP+ in the cytosol. 3-oxoacyl-[acyl-carrier-protein] reductase (n-C16:1) (EC 1.1.1.100), encoded by WP_066795178.1 or WP_066795815.1 or WP_066796927.1 or WP_066798556.1 or WP_066799392.1.
- (R)-3-hydroxy-cis-palm-9-eoyl-[acyl-carrier protein] -> H2O + Trans-3-cis-9-palmitoleoyl-[acyl-carrier protein] in the cytosol. 3-hydroxyacyl-[acyl-carrier-protein] dehydratase (n-C16:1) (EC 4.2.1.61), encoded by WP_066795467.1.
- H+ + NADH + Trans-3-cis-9-palmitoleoyl-[acyl-carrier protein] -> Cis-hexadec-9-enoyl-[acyl-carrier protein] (n-C16:1) + NAD+ in the cytosol. Enoyl-[acyl-carrier-protein] reductase (NADH) (n-C16:1) (EC 1.3.1.9), encoded by WP_066798312.1 or WP_066799888.1.
- H+ + Cis-hexadec-9-enoyl-[acyl-carrier protein] (n-C16:1) + Malonyl-[acyl-carrier protein] -> 3-oxo-cis-vacc-11-enoyl-[acyl-carrier protein] + Acyl carrier protein + CO2 in the cytosol. 3-oxoacyl-[acyl-carrier-protein] synthase (n-C18:1) (EC 2.3.1.179), encoded by WP_066795806.1 or WP_066798095.1.
- 3-oxo-cis-vacc-11-enoyl-[acyl-carrier protein] + H+ + NADPH -> (R)-3-hydroxy-cis-vacc-11-enoyl-[acyl-carrier protein] + NADP+ in the cytosol. 3-oxoacyl-[acyl-carrier-protein] reductase (n-C18:1) (EC 1.1.1.100), encoded by WP_066795178.1 or WP_066795815.1 or WP_066796927.1 or WP_066798556.1 or WP_066799392.1.
- (R)-3-hydroxy-cis-vacc-11-enoyl-[acyl-carrier protein] -> H2O + Trans-3-cis-11-vacceoyl-[acyl-carrier protein] in the cytosol. 3-hydroxyacyl-[acyl-carrier-protein] dehydratase (n-C18:1) (EC 4.2.1.61), encoded by WP_066795467.1.
- H+ + NADH + Trans-3-cis-11-vacceoyl-[acyl-carrier protein] -> NAD+ + Cis-octadec-11-enoyl-[acyl-carrier protein] (n-C18:1) in the cytosol. Enoyl-[acyl-carrier-protein] reductase (NADH) (n-C18:1) (EC 1.3.1.9), encoded by WP_066798312.1 or WP_066799888.1.
- H+ + NADPH + Trans-3-cis-11-vacceoyl-[acyl-carrier protein] -> NADP+ + Cis-octadec-11-enoyl-[acyl-carrier protein] (n-C18:1) in the cytosol. Enoyl-[acyl-carrier-protein] reductase (NADPH) (n-C18:1) (EC 1.3.1.10), encoded by WP_066799888.1.
- Acyl carrier protein + ATP + Hexadecanoate (n-C16:0) -> AMP + Palmitoyl-ACP (n-C16:0ACP) + Diphosphate in the cytosol. Acyl-[acyl-carrier-protein] synthetase  (n-C16:0) (EC 6.2.1.20), encoded by WP_066798906.1.
- Acyl carrier protein + ATP + Hexadecenoate (n-C16:1) -> AMP + Cis-hexadec-9-enoyl-[acyl-carrier protein] (n-C16:1) + Diphosphate in the cytosol. Acyl-[acyl-carrier-protein] synthetase  (n-C16:1), encoded by WP_066798906.1.
- Acyl carrier protein + ATP + Octadecenoate (n-C18:1) -> AMP + Cis-octadec-11-enoyl-[acyl-carrier protein] (n-C18:1) + Diphosphate in the cytosol. Acyl-[acyl-carrier-protein] synthetase  (n-C18:1), encoded by WP_066798906.1.
- Acyl carrier protein + ATP + Octadecanoate (n-C18:0) -> AMP + Octadecanoyl-ACP (n-C18:0ACP) + Diphosphate in the cytosol. Acyl-[acyl-carrier-protein] synthetase  (n-C18:0) (EC 6.2.1.20), encoded by WP_066798906.1.
- Acyl carrier protein + ATP + Dodecanoate (n-C12:0) -> AMP + Dodecanoyl-ACP (n-C12:0ACP) + Diphosphate in the cytosol. Acyl-[acyl-carrier-protein] synthetase  (n-C12:0) (EC 6.2.1.), encoded by WP_066798906.1.
- Acyl carrier protein + ATP + Decanoate (n-C10:0) -> AMP + Decanoyl-ACP (n-C10:0ACP) + Diphosphate in the cytosol. Acyl-[acyl-carrier-protein] synthetase  (n-C10:0) (EC 6.2.1.20), encoded by WP_066798906.1.
- Acyl carrier protein + ATP + Octanoate (n-C8:0) -> AMP + Octanoyl-ACP (n-C8:0ACP) + Diphosphate in the cytosol. Acyl-[acyl-carrier-protein] synthetase  (n-C8:0) (EC 6.2.1.), encoded by WP_066798906.1.
- H+ + NADPH + Trans-3-cis-9-palmitoleoyl-[acyl-carrier protein] -> Cis-hexadec-9-enoyl-[acyl-carrier protein] (n-C16:1) + NADP+ in the cytosol. Enoyl-[acyl-carrier-protein] reductase (NADPH) (n-C16:1) (EC 1.3.1.10), encoded by WP_066799888.1.
- H+ + NADPH + Trans-Hexadec-2-enoyl-[acyl-carrier protein] -> NADP+ + Palmitoyl-ACP (n-C16:0ACP) in the cytosol. Enoyl-[acyl-carrier-protein] reductase (NADPH) (n-C16:0) (EC 1.3.1.10), encoded by WP_066799888.1.
- H+ + NADPH + Trans-Tetradec-2-enoyl-[acyl-carrier protein] -> Myristoyl-ACP (n-C14:0ACP) + NADP+ in the cytosol. Enoyl-[acyl-carrier-protein] reductase (NADPH) (n-C14:0) (EC 2.3.1.86), encoded by WP_066799888.1.
- H+ + NADPH + Trans-Dodec-2-enoyl-[acyl-carrier protein] -> Dodecanoyl-ACP (n-C12:0ACP) + NADP+ in the cytosol. Enoyl-[acyl-carrier-protein] reductase (NADPH) (n-C12:0) (EC 2.3.1.86), encoded by WP_066799888.1.
- H+ + NADPH + Trans-Dec-2-enoyl-[acyl-carrier protein] -> Decanoyl-ACP (n-C10:0ACP) + NADP+ in the cytosol. Enoyl-[acyl-carrier-protein] reductase (NADPH) (n-C10:0) (EC 2.3.1.86), encoded by WP_066799888.1.
- Trans-Dec-2-enoyl-[acyl-carrier protein] <-> Cis-dec-3-enoyl-[acyl-carrier protein] (n-C10:1) in the cytosol. Trans-2-decenoyl-ACP isomerase, encoded by WP_066795467.1.
- Cis-dec-3-enoyl-[acyl-carrier protein] (n-C10:1) + H+ + Malonyl-[acyl-carrier protein] -> 3-oxo-cis-dodec-5-enoyl-[acyl-carrier protein] + Acyl carrier protein + CO2 in the cytosol. 3-oxoacyl-[acyl-carrier-protein] synthase (n-C12:1) (EC 2.3.1.41), encoded by WP_066795806.1 or WP_066798095.1.
- 3-oxo-cis-dodec-5-enoyl-[acyl-carrier protein] + H+ + NADPH -> (R)-3-hydroxy-cis-dodec-5-enoyl-[acyl-carrier protein] + NADP+ in the cytosol. 3-oxoacyl-[acyl-carrier-protein] reductase (n-C12:1) (EC 1.1.1.100), encoded by WP_066795178.1 or WP_066795815.1 or WP_066796927.1 or WP_066798556.1 or WP_066799392.1.
- (R)-3-hydroxy-cis-dodec-5-enoyl-[acyl-carrier protein] -> H2O + Trans-3-cis-5-dodecenoyl-[acyl-carrier protein] in the cytosol. 3-hydroxyacyl-[acyl-carrier-protein] dehydratase (n-C12:1) (EC 4.2.1.61), encoded by WP_066795467.1.
- H+ + NADH + Trans-3-cis-5-dodecenoyl-[acyl-carrier protein] -> Cis-dodec-5-enoyl-[acyl-carrier protein] (n-C12:1) + NAD+ in the cytosol. Enoyl-[acyl-carrier-protein] reductase (NADH) (n-C12:1) (EC 1.3.1.9), encoded by WP_066798312.1 or WP_066799888.1.
- Cis-dodec-5-enoyl-[acyl-carrier protein] (n-C12:1) + H+ + Malonyl-[acyl-carrier protein] -> 3-oxo-cis-myristol-7-eoyl-[acyl-carrier protein] + Acyl carrier protein + CO2 in the cytosol. 3-oxoacyl-[acyl-carrier-protein] synthase (n-C14:1) (EC 2.3.1.41), encoded by WP_066795806.1 or WP_066798095.1.
- 3-oxo-cis-myristol-7-eoyl-[acyl-carrier protein] + H+ + NADPH -> (R)-3-hydroxy-cis-myristol-7-eoyl-[acyl-carrier protein] + NADP+ in the cytosol. 3-oxoacyl-[acyl-carrier-protein] reductase (n-C14:1) (EC 1.1.1.100), encoded by WP_066795178.1 or WP_066795815.1 or WP_066796927.1 or WP_066798556.1 or WP_066799392.1.
- (R)-3-hydroxy-cis-myristol-7-eoyl-[acyl-carrier protein] -> H2O + Trans-3-cis-7-myristoleoyl-[acyl-carrier protein] in the cytosol. 3-hydroxyacyl-[acyl-carrier-protein] dehydratase (n-C14:1) (EC 4.2.1.61), encoded by WP_066795467.1.
- H+ + NADH + Trans-3-cis-7-myristoleoyl-[acyl-carrier protein] -> NAD+ + Cis-tetradec-7-enoyl-[acyl-carrier protein] (n-C14:1) in the cytosol. Enoyl-[acyl-carrier-protein] reductase (NADH) (n-C14:1) (EC 1.3.1.9), encoded by WP_066798312.1 or WP_066799888.1.
- H+ + NADPH + Trans-3-cis-7-myristoleoyl-[acyl-carrier protein] -> NADP+ + Cis-tetradec-7-enoyl-[acyl-carrier protein] (n-C14:1) in the cytosol. Enoyl-[acyl-carrier-protein] reductase (NADPH) (n-C14:1) (EC 1.3.1.10), encoded by WP_066799888.1.
- H+ + NADPH + Trans-3-cis-5-dodecenoyl-[acyl-carrier protein] -> Cis-dodec-5-enoyl-[acyl-carrier protein] (n-C12:1) + NADP+ in the cytosol. Enoyl-[acyl-carrier-protein] reductase (NADPH) (n-C12:1) (EC 1.3.1.10), encoded by WP_066799888.1.
- H+ + NADPH + Trans-Oct-2-enoyl-[acyl-carrier protein] -> NADP+ + Octanoyl-ACP (n-C8:0ACP) in the cytosol. Enoyl-[acyl-carrier-protein] reductase (NADPH) (n-C8:0) (EC 2.3.1.86), encoded by WP_066799888.1.
- H+ + NADPH + Trans-Hex-2-enoyl-[acyl-carrier protein] -> Hexanoyl-ACP (n-C6:0ACP) + NADP+ in the cytosol. Enoyl-[acyl-carrier-protein] reductase (NADPH) (n-C6:0) (EC 2.3.1.86), encoded by WP_066799888.1.
- But-2-enoyl-[acyl-carrier protein] + H+ + NADPH -> Butyryl-ACP (n-C4:0ACP) + NADP+ in the cytosol. Enoyl-[acyl-carrier-protein] reductase (NADPH) (n-C4:0) (EC 2.3.1.86), encoded by WP_066799888.1.
- 2 D-Alanine + ATP <-> ADP + D-Alanyl-D-alanine + H+ + Phosphate in the cytosol. D-alanine-D-alanine ligase (reversible) (EC 6.3.2.4), encoded by WP_066796502.1.
- D-Alanyl-D-alanine + ATP + UDP-N-acetylmuramoyl-L-alanyl-D-gamma-glutamyl-meso-2,6-diaminopimelate -> ADP + H+ + Phosphate + UDP-N-acetylmuramoyl-L-alanyl-D-glutamyl-meso-2,6-diaminopimeloyl-D-alanyl-D-alanine in the cytosol. UDP-N-acetylmuramoyl-L-alanyl-D-glutamyl-meso-2,6-diaminopimeloyl-D-alanyl-D-alanine synthetase (EC 6.3.2.10), encoded by WP_066796762.1.
- Undecaprenyl phosphate + UDP-N-acetylmuramoyl-L-alanyl-D-glutamyl-meso-2,6-diaminopimeloyl-D-alanyl-D-alanine -> Undecaprenyl-diphospho-N-acetylmuramoyl-L-alanyl-D-glutamyl-meso-2,6-diaminopimeloyl-D-alanyl-D-alanine + UMP in the cytosol. Phospho-N-acetylmuramoyl-pentapeptide-transferase (meso-2,6-diaminopimelate) (EC 2.7.8.13), encoded by WP_066796536.1.
- UDP-N-acetyl-D-glucosamine + Undecaprenyl-diphospho-N-acetylmuramoyl-L-alanyl-D-glutamyl-meso-2,6-diaminopimeloyl-D-alanyl-D-alanine -> H+ + Undecaprenyl-diphospho-N-acetylmuramoyl-(N-acetylglucosamine)-L-ala-D-glu-meso-2,6-diaminopimeloyl-D-ala-D-ala + UDP in the cytosol. UDP-N-acetylglucosamine-N-acetylmuramyl-(pentapeptide)pyrophosphoryl-undecaprenol N-acetylglucosamine transferase (EC 2.4.1.227), encoded by WP_066796509.1.
- Ethanolamine -> Acetaldehyde + Ammonium in the cytosol. Ethanolamine ammonia-lyase (EC 4.3.1.7), no gene assigned.
- ATP [cytosol] + CoA [cytosol] + Decanoate (n-C10:0) [periplasm] + H+ [periplasm] -> AMP [cytosol] + Decanoyl-CoA (n-C10:0CoA) [cytosol] + H+ [cytosol] + Diphosphate [cytosol]. Fatty-acid-CoA ligase (decanoate transport via vectoral Co-A coupling), encoded by WP_066795180.1 or WP_066795754.1.
- Decanoyl-CoA (n-C10:0CoA) + H2O -> CoA + Decanoate (n-C10:0) + H+ in the cytosol. Fatty-acid-CoA thioesterase (decanoate) (EC 3.1.2.2), encoded by WP_066794703.1.
- ATP [cytosol] + CoA [cytosol] + Dodecanoate (n-C12:0) [periplasm] + H+ [periplasm] -> AMP [cytosol] + Dodecanoyl-CoA (n-C12:0CoA) [cytosol] + H+ [cytosol] + Diphosphate [cytosol]. Fatty-acid-CoA ligase (dodecanoate transport via vectoral Co-A coupling), encoded by WP_066795180.1 or WP_066795754.1.
- Dodecanoyl-CoA (n-C12:0CoA) + H2O -> CoA + Dodecanoate (n-C12:0) + H+ in the cytosol. Fatty-acid-CoA thioesterase (dodecanoate) (EC 3.1.2.2), encoded by WP_066794703.1.
- ATP [cytosol] + CoA [cytosol] + H+ [periplasm] + Tetradecanoate (n-C14:0) [periplasm] -> AMP [cytosol] + H+ [cytosol] + Diphosphate [cytosol] + Tetradecanoyl-CoA (n-C14:0CoA) [cytosol]. Fatty-acid-CoA ligase (tetradecanoate transport via vectoral Co-A coupling), encoded by WP_066795180.1 or WP_066795754.1.
- H2O + Tetradecanoyl-CoA (n-C14:0CoA) -> CoA + H+ + Tetradecanoate (n-C14:0) in the cytosol. Fatty-acid-CoA thioesterase (tetradecanoate) (EC 3.1.2.2), encoded by WP_066794703.1 or WP_066797151.1.
- ATP [cytosol] + CoA [cytosol] + H+ [periplasm] + Tetradecenoate (n-C14:1) [periplasm] -> AMP [cytosol] + H+ [cytosol] + Diphosphate [cytosol] + Tetradecenoyl-CoA (n-C14:1CoA) [cytosol]. Fatty-acid-CoA ligase (tetradecenoate transport via vectoral Co-A coupling), encoded by WP_066795180.1 or WP_066795754.1.
- H2O + Tetradecenoyl-CoA (n-C14:1CoA) -> CoA + H+ + Tetradecenoate (n-C14:1) in the cytosol. Fatty-acid-CoA thioesterase (tetradecenoate), encoded by WP_066794703.1.
- ATP [cytosol] + CoA [cytosol] + H+ [periplasm] + Hexadecanoate (n-C16:0) [periplasm] -> AMP [cytosol] + H+ [cytosol] + Palmitoyl-CoA (n-C16:0CoA) [cytosol] + Diphosphate [cytosol]. Fatty-acid-CoA ligase (hexadecanoate transport via vectoral Co-A coupling), encoded by WP_066795180.1 or WP_066795754.1.
- H2O + Palmitoyl-CoA (n-C16:0CoA) -> CoA + H+ + Hexadecanoate (n-C16:0) in the cytosol. Fatty-acid-CoA thioesterase (hexadecanoate) (EC 3.1.2.22), encoded by WP_066794703.1 or WP_066797151.1.
- ATP [cytosol] + CoA [cytosol] + H+ [periplasm] + Hexadecenoate (n-C16:1) [periplasm] -> AMP [cytosol] + H+ [cytosol] + Hexadecenoyl-CoA (n-C16:1CoA) [cytosol] + Diphosphate [cytosol]. Fatty-acid-CoA ligase (hexadecenoate transport via vectoral Co-A coupling), encoded by WP_066795180.1 or WP_066795754.1.
- H2O + Hexadecenoyl-CoA (n-C16:1CoA) -> CoA + H+ + Hexadecenoate (n-C16:1) in the cytosol. Fatty-acid-CoA thioesterase (hexadecenoate), encoded by WP_066794703.1 or WP_066797151.1.
- ATP [cytosol] + CoA [cytosol] + H+ [periplasm] + Octadecanoate (n-C18:0) [periplasm] -> AMP [cytosol] + H+ [cytosol] + Diphosphate [cytosol] + Stearoyl-CoA (n-C18:0CoA) [cytosol]. Fatty-acid-CoA ligase (octadecanoate transport via vectoral Co-A coupling), encoded by WP_066795180.1 or WP_066795754.1.
- H2O + Stearoyl-CoA (n-C18:0CoA) -> CoA + H+ + Octadecanoate (n-C18:0) in the cytosol. Fatty-acid-CoA thioesterase (octadecanoate) (EC 3.1.2.2), encoded by WP_066794703.1.
- ATP [cytosol] + CoA [cytosol] + H+ [periplasm] + Octadecenoate (n-C18:1) [periplasm] -> AMP [cytosol] + H+ [cytosol] + Octadecenoyl-CoA (n-C18:1CoA) [cytosol] + Diphosphate [cytosol]. Fatty-acid-CoA ligase (octadecenoate transport via vectoral Co-A coupling), encoded by WP_066795180.1 or WP_066795754.1.
- H2O + Octadecenoyl-CoA (n-C18:1CoA) -> CoA + H+ + Octadecenoate (n-C18:1) in the cytosol. Fatty-acid-CoA thioesterase (octadecenoate), encoded by WP_066794703.1.
- ATP [cytosol] + CoA [cytosol] + H+ [periplasm] + Hexanoate (n-C6:0) [periplasm] -> AMP [cytosol] + H+ [cytosol] + Hexanoyl-CoA (n-C6:0CoA) [cytosol] + Diphosphate [cytosol]. Fatty-acid-CoA ligase (hexanoate transport via vectoral Co-A coupling), encoded by WP_066795180.1 or WP_066795754.1.
- H2O + Hexanoyl-CoA (n-C6:0CoA) -> CoA + H+ + Hexanoate (n-C6:0) in the cytosol. Fatty-acid-CoA thioesterase (hexanoate), encoded by WP_066794703.1.
- ATP [cytosol] + CoA [cytosol] + H+ [periplasm] + Octanoate (n-C8:0) [periplasm] -> AMP [cytosol] + H+ [cytosol] + Octanoyl-CoA (n-C8:0CoA) [cytosol] + Diphosphate [cytosol]. Fatty-acid-CoA ligase (octanoate transport via vectoral Co-A coupling), encoded by WP_066795180.1 or WP_066795754.1.
- H2O + Octanoyl-CoA (n-C8:0CoA) -> CoA + H+ + Octanoate (n-C8:0) in the cytosol. Fatty-acid-CoA thioesterase (octanoate), encoded by WP_066794703.1.
- Acetyl-CoA + D-Glucosamine 1-phosphate -> N-Acetyl-D-glucosamine 1-phosphate + CoA + H+ in the cytosol. Glucosamine-1-phosphate N-acetyltransferase (EC 2.3.1.157), encoded by WP_066798866.1.
- N-Acetyl-D-glucosamine 1-phosphate + H+ + UTP -> Diphosphate + UDP-N-acetyl-D-glucosamine in the cytosol. UDP-N-acetylglucosamine diphosphorylase (EC 2.7.7.23), encoded by WP_066798866.1.
- Phosphoenolpyruvate + UDP-N-acetyl-D-glucosamine -> Phosphate + UDP-N-acetyl-3-O-(1-carboxyvinyl)-D-glucosamine in the cytosol. UDP-N-acetylglucosamine 1-carboxyvinyltransferase (EC 2.5.1.7), encoded by WP_066800471.1.
- H+ + NADPH + UDP-N-acetyl-3-O-(1-carboxyvinyl)-D-glucosamine -> NADP+ + UDP-N-acetylmuramate in the cytosol. UDP-N-acetylenolpyruvoylglucosamine reductase (EC 1.3.1.98), encoded by WP_066796505.1.
- L-Alanine + ATP + UDP-N-acetylmuramate -> ADP + H+ + Phosphate + UDP-N-acetylmuramoyl-L-alanine in the cytosol. UDP-N-acetylmuramoyl-L-alanine synthetase (EC 6.3.2.8), encoded by WP_066796507.1 or WP_066801485.1.
- ATP + D-Glutamate + UDP-N-acetylmuramoyl-L-alanine -> ADP + H+ + Phosphate + UDP-N-acetylmuramoyl-L-alanyl-D-glutamate in the cytosol. UDP-N-acetylmuramoyl-L-alanyl-D-glutamate synthetase (EC 6.3.2.9), encoded by WP_083942866.1.
- Meso-2,6-Diaminoheptanedioate + ATP + UDP-N-acetylmuramoyl-L-alanyl-D-glutamate -> ADP + H+ + Phosphate + UDP-N-acetylmuramoyl-L-alanyl-D-gamma-glutamyl-meso-2,6-diaminopimelate in the cytosol. UDP-N-acetylmuramoyl-L-alanyl-D-glutamyl-meso-2,6-diaminopimelate synthetase (EC 6.3.2.13), encoded by WP_066796538.1.
- CTP + D-Glucose 1-phosphate + H+ <-> Diphosphate + CDP-glucose in the cytosol. Alpha-D-glucose cytidylyltransferase (EC 2.7.7.33), encoded by WP_066799732.1.
- CDP-glucose -> H2O + CDP-4-dehydro-6-deoxy-D-glucose in the cytosol. CDP glucose 4 6 dehydratase (EC 4.2.1.45), no gene assigned.
- H+ + NADH + CDP-4-dehydro-6-deoxy-D-glucose -> H2O + NAD+ + CDP-4-dehydro-3-6-dideoxy-D-glucose in the cytosol. CDP 4 dehydro 6 deoxyglucose reductase, no gene assigned.
- H+ + NADH + CDP-4-dehydro-3-6-dideoxy-D-glucose -> NAD+ + CDP-abequose in the cytosol. CDP abequose synthase, no gene assigned.
- DTTP + D-Glucose 1-phosphate + H+ -> DTDPglucose + Diphosphate in the cytosol. Glucose-1-phosphate thymidylyltransferase (EC 2.7.7.24), encoded by WP_066799732.1 or WP_066801139.1.
- DTDPglucose -> DTDP-4-dehydro-6-deoxy-D-glucose + H2O in the cytosol. DTDPglucose 4,6-dehydratase (EC 4.2.1.46), encoded by WP_066801133.1.
- DTDP-4-dehydro-6-deoxy-D-glucose -> DTDP-4-dehydro-6-deoxy-L-mannose in the cytosol. DTDP-4-dehydrorhamnose 3,5-epimerase (EC 5.1.3.13), no gene assigned.
- DTDP-4-dehydro-6-deoxy-L-mannose + H+ + NADPH -> DTDP-L-rhamnose + NADP+ in the cytosol. DTDP-4-dehydrorhamnose reductase (EC 1.1.1.133), no gene assigned.
- D-Glucose 1-phosphate + H+ + UTP -> Diphosphate + UDPglucose in the cytosol. UTP-glucose-1-phosphate uridylyltransferase (irreversible) (EC 2.7.7.9), encoded by WP_066793332.1.
- H2O + 2 NAD+ + UDPglucose -> 3 H+ + 2 NADH + UDP-D-glucuronate in the cytosol. UDPglucose 6-dehydrogenase (EC 1.1.1.22), encoded by WP_066793319.1 or WP_066801130.1.
- D-Fructose 6-phosphate + L-Glutamine -> D-Glucosamine 6-phosphate + L-Glutamate in the cytosol. Glutamine-fructose-6-phosphate transaminase (EC 2.6.1.16), encoded by WP_066798864.1 or WP_083943205.1.
- D-Glucosamine 1-phosphate <-> D-Glucosamine 6-phosphate in the cytosol. Phosphoglucosamine mutase (EC 5.4.2.10), encoded by WP_066799650.1.
- D-Glutamate <-> L-Glutamate in the cytosol. Glutamate racemase (EC 5.1.1.3), encoded by WP_066798650.1.
- H2O + 1D-myo-Inositol 1-phosphate -> Myo-Inositol + Phosphate in the cytosol. Myo-inositol 1-phosphatase (EC 3.1.3.25), encoded by WP_066794763.1 or WP_066798363.1.
- Acetyl-CoA + Undecaprenyl diphosphate galactose-rhamnose-mannose-abequose -> CoA + Undecaprenyl diphosphate galactose-rhamnose-mannose-abequose-acetyl in the cytosol. O-antigen Acetyl-Transferase, no gene assigned.
- H2O + 0.02 Phosphatidylethanolamine (ecoli) -> H+ + 0.36 Hexadecanoate (n-C16:0) + 0.07 Hexadecenoate (n-C16:1) + 0.5 Octadecenoate (n-C18:1) + 0.02 Tetradecanoate (n-C14:0) + 0.05 Tetradecenoate (n-C14:1) + 0.02 Acyl-glycerophosphoethanolamine (E.coli) in the cytosol. Phosphlipase A (phosphatidylethanolamine), encoded by WP_066798425.1.
- H2O + 0.02 Acyl-glycerophosphoethanolamine (E.coli) -> Sn-Glycero-3-phosphoethanolamine + H+ + 0.36 Hexadecanoate (n-C16:0) + 0.07 Hexadecenoate (n-C16:1) + 0.5 Octadecenoate (n-C18:1) + 0.02 Tetradecanoate (n-C14:0) + 0.05 Tetradecenoate (n-C14:1) in the cytosol. Lysophospholipase L (acyl-glycerophosphoethanolamine), encoded by WP_066799037.1.
- H2O + Undecaprenyl diphosphate -> H+ + Phosphate + Undecaprenyl phosphate in the cytosol. Undecaprenyl-diphosphatase, encoded by WP_066798839.1.
- GDP-D-mannose + H2O -> GMP + 2 H+ + D-Mannose 1-phosphate in the cytosol. GDP-mannose phyrophosphatase (EC 3.6.1.21), no gene assigned.
- GDP + H+ + D-Mannose 1-phosphate -> GDP-D-mannose + Phosphate in the cytosol. Mannose-1-phosphate guanylyltransferase (GDP) (EC 2.7.7.22), encoded by WP_066796099.1 or WP_083943134.1.